Pathway: Degradation of flavonoids - Sphingobacterium sp. DR205
KEGG pathway spdr00946
Organism: Sphingobacterium sp. DR205 (Prokaryotes > Bacteria > Bacteroidota > Sphingobacterium)
Projected from a reference pathway through KEGG orthologs, so not all of it need apply to this organism.
Class: Metabolism > Biosynthesis of other secondary metabolites

Flavonoids are polyphenolic compounds with the C6-C3-C6 skeleton structure. Natural flavonoids, including their O-glycoside and C-glycoside forms, are synthesized as plant secondary metabolites and thus ubiquitously found in foods of plant origin. Because of the potential health benefits of dietary flavonoids, there has been much interest in characterizing the involvement of gut microbiome and identifying key metabolites and their interactions. For example, equol metabolized from soy products is known to have estrogenic activity.

## Reactions
  Daidzin => Daidzein. Daidzin + H2O <=> Daidzein + beta-D-Glucose (R13051, EC 3.2.1.21). Catalysed by beta-glucosidase: G6053_03825, bglX (G6053_20285), bglX (G6053_25155), G6053_26045; beta-glucosidase: G6053_12830.
  Genistin => Genistein. Genistin + H2O <=> Genistein + beta-D-Glucose (R13052, EC 3.2.1.21). Catalysed by beta-glucosidase: G6053_03825, bglX, G6053_26045; beta-glucosidase: G6053_12830.
  Rutin => Isoquercitrin. Rutin + H2O <=> Isoquercitrin + beta-L-Rhamnose (R13063, EC 3.2.1.40). Catalysed by alpha-L-rhamnosidase: G6053_11135, G6053_22185, G6053_23495, G6053_27605, G6053_27685, G6053_27710.
  Isoquercitrin => Quercetin. Isoquercitrin + H2O <=> Quercetin + beta-D-Glucose (R13065, EC 3.2.1.21). Catalysed by beta-glucosidase: G6053_03825, bglX, G6053_26045; beta-glucosidase: G6053_12830.
  Naringin => Naringenin 7-O-beta-D-glucoside. Naringin + H2O <=> Naringenin 7-O-beta-D-glucoside + beta-L-Rhamnose (R13064, EC 3.2.1.40). Catalysed by alpha-L-rhamnosidase: G6053_11135, G6053_22185, G6053_23495, G6053_27605, G6053_27685, G6053_27710.
  Naringenin 7-O-beta-D-glucoside => Naringenin. Naringenin 7-O-beta-D-glucoside + H2O <=> Naringenin + beta-D-Glucose (R13081, EC 3.2.1.21). Catalysed by beta-glucosidase: G6053_03825, bglX, G6053_26045; beta-glucosidase: G6053_12830.
